A KEGG organism pathway
Organism: Spongiibacter nanhainus (Prokaryotes > Bacteria > other Gammaproteobacteria > Spongiibacter)
Projected from a reference pathway through KEGG orthologs, so not all of it need apply to this organism.
Only part of this genome's gene assignments is listed here.

## Interactions and regulation (reference wiring, genes placed by orthology)
* The complex of fliN + I6N98_10380 [fliG] acts indirectly on the complex of pomA + I6N98_15650 [motB].

## Genes
* I6N98_10380: hypothetical protein [K02410]
* fliN (I6N98_07820): flagellar motor switch protein FliN [K02417]
* fliN (I6N98_10365): flagellar motor switch protein FliN [K02417]
* pomA (I6N98_15645): flagellar motor protein PomA [K02556]
* I6N98_15650: OmpA family protein [K02557]
* cheD (I6N98_15825): chemotaxis protein CheD [K03411; EC 3.5.1.44]

Name of this pathway: Bacterial chemotaxis - Spongiibacter nanhainus
KEGG pathway snan02030
Class: Cellular Processes > Cell motility
